MapMan bin: Lipid metabolism > fatty acid biosynthesis > mitochondrial fatty acid synthase (mtFAS) system > malonyl-CoA synthetase (mtMCS)
Species: Petunia axillaris
Database: MapMan bin assignment (PLAZA 5.0)
Identifier: 5.1.5.3
Parent bin: Lipid metabolism > fatty acid biosynthesis > mitochondrial fatty acid synthase (mtFAS) system

Genes assigned to this bin (2):
- Peaxi162Scf00015g00126
- Peaxi162Scf00034g00413
